RNA biosynthesis > organelle machinery > RNA polymerase activities > plastid-encoded RNA polymerase (PEP) complex > essential co-factor components > component PAP4/FSD3
Asparagus officinalis, MapMan bin assignment (PLAZA 5.0)

Identifier: 15.6.1.2.2.4
Parent bin: RNA biosynthesis > organelle machinery > RNA polymerase activities > plastid-encoded RNA polymerase (PEP) complex > essential co-factor components

Genes assigned to this bin (1):
- evm.TU.AsparagusV1_06.928.V1.1
